A KEGG organism pathway
Organism: Hartmannibacter diazotrophicus (Prokaryotes > Bacteria > Alphaproteobacteria > Hartmannibacter)
Derived from the reference map by orthology, which does not show that the pathway is active here.

[Reaction sequence 1]
1) Nitrate <=> Nitrite. Nitrite + Acceptor + H2O <=> Nitrate + Reduced acceptor (R00798, EC 1.7.99.-). Catalysed by assimilatory nitrate reductase catalytic subunit: nasA (HDIA_2370).
2) Nitrite => Ammonia. Ammonia + 3 NAD+ + 2 H2O <=> Nitrite + 3 NADH + 3 H+ (R00787, EC 1.7.1.4). Catalysed by nitrite reductase [NAD(P)H] small subunit: nasE (HDIA_2369); nitrite reductase [NAD(P)H] large subunit: nasD_2 (HDIA_2368). Alternatively: Ammonia + 3 NADP+ + 2 H2O <=> Nitrite + 3 NADPH + 3 H+ (R00789, EC 1.7.1.4). Catalysed by nitrite reductase [NAD(P)H] small subunit: nasE; nitrite reductase [NAD(P)H] large subunit: nasD_2.

[Further reactions]
* Nitrogen => Ammonia. 16 ATP + Nitrogen + 8 Reduced ferredoxin + 8 H+ + 16 H2O <=> 16 Orthophosphate + 16 ADP + 8 Oxidized ferredoxin + 2 Ammonia + Hydrogen (R05185, EC 1.18.6.1). Catalysed by nitrogenase molybdenum-iron protein alpha chain: nifD (HDIA_4342); nitrogenase iron protein NifH: nifH (HDIA_4343); nitrogenase molybdenum-iron protein beta chain: nifK1 (HDIA_4341).
* Ammonia => L-Glutamine. ATP + L-Glutamate + Ammonia <=> ADP + Orthophosphate + L-Glutamine (R00253, EC 6.3.1.2). Catalysed by glutamine synthetase: puuA_1 (HDIA_0544), puuA_2 (HDIA_0933), puuA_3 (HDIA_0935), glnII (HDIA_0976), puuA_4 (HDIA_2705), glnA2 (HDIA_3028).
* L-Glutamate <=> Ammonia. L-Glutamate + NAD+ + H2O <=> 2-Oxoglutarate + Ammonia + NADH + H+ (R00243, EC 1.4.1.2). Catalysed by glutamate dehydrogenase: gdhB (HDIA_4309).
* L-Glutamate <=> Ammonia. L-Glutamate + NADP+ + H2O <=> 2-Oxoglutarate + Ammonia + NADPH + H+ (R00248, EC 1.4.1.13). Catalysed by glutamate synthase (NADPH) large chain: gltB_1 (HDIA_4077); glutamate synthase (NADPH) small chain: gltB_2 (HDIA_4078).
* L-Glutamine => L-Glutamate. 2 L-Glutamate + NADP+ <=> L-Glutamine + 2-Oxoglutarate + NADPH + H+ (R00114, EC 1.4.1.13). Catalysed by glutamate synthase (NADPH) large chain: gltB_1; glutamate synthase (NADPH) small chain: gltB_2.
* CO2 => HCO3-. HCO3- + H+ <=> CO2 + H2O (R10092, EC 4.2.1.1). Catalysed by carbonic anhydrase: mtcA2 (HDIA_3921), cynT (HDIA_3970).
* HCO3- + Cyanate => Carbamate. Cyanate + H+ + HCO3- <=> CO2 + Carbamate (R03546, EC 4.2.1.104). Catalysed by cyanate lyase: cynS (HDIA_3203).
* Formamide => Ammonia + Formate. Formamide + H2O <=> Formate + Ammonia (R00524, EC 3.5.1.49). Catalysed by formamidase: amiF (HDIA_3386).
* Nitrile => Ammonia. Nitrile + 2 H2O <=> Carboxylate + Ammonia (R00540, EC 3.5.5.1). Catalysed by nitrilase: nitA (HDIA_3574).

[Other genes on the map]
* nrtA_2 (HDIA_2364): Nitrate transport protein NrtA precursor [K15576]
* nrtA_3 (HDIA_3206): Nitrate transport protein NrtA precursor [K15576]
* cmpB_2 (HDIA_2365): Bicarbonate transport system permease protein CmpB [K15577]
* cmpB_3 (HDIA_3205): Bicarbonate transport system permease protein CmpB [K15577]
* cmpD_1 (HDIA_2366): Bicarbonate transport ATP-binding protein CmpD [K15578; EC 7.3.2.4]
* cmpD_3 (HDIA_3204): Bicarbonate transport ATP-binding protein CmpD [K15578; EC 7.3.2.4]

This pathway is Nitrogen metabolism - Hartmannibacter diazotrophicus.
KEGG pathway hdi00910
Class: Metabolism > Energy metabolism

[Modules complete in this genome]
* Assimilatory nitrate reduction, nitrate => ammonia (M00531)
* Nitrogen fixation, nitrogen => ammonia (M00175)
